Nitrogen metabolism in unclassified Clostridiales Family XIII. Incertae Sedis (metagenomic species pangenome msp_0851)
Subsystem of Gut microbiome atlas model msp_0851, a genome-scale metabolic model of unclassified Clostridiales Family XIII. Incertae Sedis (metagenomic species pangenome msp_0851). It holds 4 reactions.
The model file names no subsystems; reactions are grouped by the subsystem or pathway that their identifiers have in BiGG, VMH, KEGG or MetaCyc, so a group may be only a fragment of its pathway.

1. Ammonia:(acceptor) oxidoreductase, EC 1.7.1.10, 1.7.99.1
   NADH + 2 H+ + Hydroxylamine => H2O + NAD + NH3  (cytosol)

2. Nitrile aminohydrolase, EC 3.5.5.1, 3.5.5.2, 3.5.5.5, 3.5.5.7
   2 H2O + R-CN <=> NH3 + Carboxylic acid  (cytosol)

3. ATP:carbamate phosphotransferase, EC 2.7.2.2
   ADP + Carbamoylphosphate => ATP + H+ + Carbamate  (cytosol)

4. ethylnitronate:oxygen 2-oxidoreductase (nitrite-forming), EC 1.13.12.16
   O2 + FMNH2 + Ethylnitronate => H2O + FMN + Acetaldehyde + Nitrite  (cytosol)